Pathway: Caprolactam degradation - Streptomyces tanashiensis
KEGG pathway staa00930
Organism: Streptomyces tanashiensis (Prokaryotes > Bacteria > Actinomycetota > Streptomyces)
Derived from the reference map by orthology, which does not show that the pathway is active here.
Class: Metabolism > Xenobiotics biodegradation and metabolism

## Reactions
epsilon-Caprolactone => 6-Hydroxyhexanoic acid. epsilon-Caprolactone + H2O <=> 6-Hydroxyhexanoic acid (R03751, EC 3.1.1.17). Catalysed by gluconolactonase: LDH80_35350.
Adipate semialdehyde => Adipate. Adipate semialdehyde + NADP+ + H2O <=> Adipate + NADPH + H+ (R05099, EC 1.2.1.4). Catalysed by NADP-dependent aldehyde dehydrogenase: LDH80_29925.
5-Carboxy-2-pentenoyl-CoA => (3S)-3-Hydroxyadipyl-CoA. 5-Carboxy-2-pentenoyl-CoA + H2O <=> (3S)-3-Hydroxyadipyl-CoA (R06942, EC 4.2.1.17). Catalysed by enoyl-CoA hydratase: LDH80_12965; 3-hydroxyacyl-CoA dehydrogenase / enoyl-CoA hydratase / 3-hydroxybutyryl-CoA epimerase: LDH80_07905.
(3S)-3-Hydroxyadipyl-CoA => 3-Oxoadipyl-CoA. (3S)-3-Hydroxyadipyl-CoA + NAD+ <=> 3-Oxoadipyl-CoA + NADH + H+ (R06941, EC 1.1.1.35). Catalysed by 3-hydroxyacyl-CoA dehydrogenase / enoyl-CoA hydratase / 3-hydroxybutyryl-CoA epimerase: LDH80_07905.
Cyclohexane => Cyclohexanol. Cyclohexane + Oxygen + NADH + H+ <=> Cyclohexanol + NAD+ + H2O (R06945, EC 1.14.15.3). Catalysed by alkane 1-monooxygenase: LDH80_09220.
